AMP biosynthesis via de novo pathway in Vibrio fortis

Class: Purine metabolism. Proteins placed by automatic annotation (unreviewed entries).

Sub-pathway: AMP from IMP
Step 1 of 2: adenylosuccinate synthase (EC 6.3.4.4). Genes: purA (VFDL14_23245, A0A066UZJ9)
  IMP + L-aspartate + GTP = N(6)-(1,2-dicarboxyethyl)-AMP + GDP + phosphate + 2 H(+) [RHEA:15753]
Step 2 of 2: adenylosuccinate lyase (EC 4.3.2.2). Genes: VFDL14_02555 (A0A066ULD2)
  N(6)-(1,2-dicarboxyethyl)-AMP = fumarate + AMP [RHEA:16853]
  (2S)-2-[5-amino-1-(5-phospho-beta-D-ribosyl)imidazole-4-carboxamido]succinate = 5-amino-1-(5-phospho-beta-D-ribosyl)imidazole-4-carboxamide + fumarate [RHEA:23920]
